Prephenate biosynthesis in Thioflavicoccus mobilis 8321

Class: Metabolic intermediate biosynthesis. Proteins placed by automatic annotation (unreviewed entries).

Sub-pathway: prephenate from chorismate
Step 1 of 1: chorismate mutase (EC 5.4.99.5); prephenate dehydratase (EC 4.2.1.51). Genes: Thimo_1302 (L0GXS4)
  chorismate = prephenate [RHEA:13897]
  prephenate + H(+) = 3-phenylpyruvate + CO2 + H2O [RHEA:21648]
